A KEGG organism pathway
Organism: Stutzerimonas frequens (Prokaryotes > Bacteria > other Gammaproteobacteria > Stutzerimonas)
The steps and any description are KEGG's general ones. This genome's genes are matched to them by orthology.
Only part of this genome's gene assignments is listed here.

## Reaction sequence 1
1. D-Fructose 6-phosphate => D-Glucosamine 6-phosphate. L-Glutamine + D-Fructose 6-phosphate <=> L-Glutamate + D-Glucosamine 6-phosphate (R00768, EC 2.6.1.16). Catalysed by glutamine---fructose-6-phosphate transaminase (isomerizing): glmS (DM292_19265).
2. D-Glucosamine 6-phosphate <=> alpha-D-Glucosamine 1-phosphate. alpha-D-Glucosamine 1-phosphate <=> D-Glucosamine 6-phosphate (R02060, EC 5.4.2.10). Catalysed by phosphoglucosamine mutase: DM292_02040.
3. alpha-D-Glucosamine 1-phosphate => N-Acetyl-alpha-D-glucosamine 1-phosphate. Acetyl-CoA + alpha-D-Glucosamine 1-phosphate <=> CoA + N-Acetyl-alpha-D-glucosamine 1-phosphate (R05332, EC 2.3.1.157). Catalysed by bifunctional UDP-N-acetylglucosamine pyrophosphorylase / glucosamine-1-phosphate N-acetyltransferase: glmU (DM292_19255).
4. N-Acetyl-alpha-D-glucosamine 1-phosphate => UDP-N-acetyl-alpha-D-glucosamine. UTP + N-Acetyl-alpha-D-glucosamine 1-phosphate <=> Diphosphate + UDP-N-acetyl-alpha-D-glucosamine (R00416, EC 2.7.7.23). Catalysed by bifunctional UDP-N-acetylglucosamine pyrophosphorylase / glucosamine-1-phosphate N-acetyltransferase: glmU.
5. UDP-N-acetyl-alpha-D-glucosamine => UDP-N-acetyl-3-(1-carboxyvinyl)-D-glucosamine. Phosphoenolpyruvate + UDP-N-acetyl-alpha-D-glucosamine <=> UDP-N-acetyl-3-(1-carboxyvinyl)-D-glucosamine + Orthophosphate (R00660, EC 2.5.1.7). Catalysed by UDP-N-acetylglucosamine 1-carboxyvinyltransferase: murA (DM292_14065).
6. UDP-N-acetyl-3-(1-carboxyvinyl)-D-glucosamine => UDP-N-acetylmuramate. UDP-N-acetylmuramate + NAD+ <=> UDP-N-acetyl-3-(1-carboxyvinyl)-D-glucosamine + NADH + H+ (R03191, EC 1.3.1.98). Catalysed by UDP-N-acetylmuramate dehydrogenase: DM292_05590. Alternatively: UDP-N-acetylmuramate + NADP+ <=> UDP-N-acetyl-3-(1-carboxyvinyl)-D-glucosamine + NADPH + H+ (R03192, EC 1.3.1.98). Catalysed by UDP-N-acetylmuramate dehydrogenase: DM292_05590.

## Reaction sequence 2
1. 1,6-Anhydro-N-acetyl-beta-muramate => N-Acetylmuramic acid 6-phosphate. ATP + 1,6-Anhydro-N-acetyl-beta-muramate + H2O <=> ADP + N-Acetylmuramic acid 6-phosphate (R12755, EC 2.7.1.170). Catalysed by anhydro-N-acetylmuramic acid kinase: DM292_15515.
2. N-Acetylmuramic acid 6-phosphate => N-Acetylmuramate. N-Acetylmuramic acid 6-phosphate + H2O <=> N-Acetylmuramate + Orthophosphate (R11785, EC 3.1.3.105). Catalysed by N-acetyl-D-muramate 6-phosphate phosphatase: mupP (DM292_07760).
3. N-Acetylmuramate => N-Acetylmuramic acid alpha-1-phosphate. N-Acetylmuramate + ATP <=> N-Acetylmuramic acid alpha-1-phosphate + ADP (R11024, EC 2.7.1.221). Catalysed by N-acetylmuramate 1-kinase: DM292_15655.
4. N-Acetylmuramic acid alpha-1-phosphate => UDP-N-acetylmuramate. N-Acetylmuramic acid alpha-1-phosphate + UTP <=> UDP-N-acetylmuramate + Diphosphate (R11025, EC 2.7.7.99). Catalysed by N-acetyl-alpha-D-muramate 1-phosphate uridylyltransferase: DM292_15650.

## Reaction sequence 3
1. alpha-D-Glucose => alpha-D-Glucose 6-phosphate. ATP + alpha-D-Glucose <=> ADP + alpha-D-Glucose 6-phosphate (R01786, EC 2.7.1.2). Catalysed by glucokinase: DM292_01685, DM292_06625.
2. alpha-D-Glucose 6-phosphate <=> D-Glucose 1-phosphate. D-Glucose 1-phosphate <=> alpha-D-Glucose 6-phosphate (R00959, EC 5.4.2.2). Catalysed by phosphoglucomutase: DM292_19440; phosphomannomutase / phosphoglucomutase: DM292_16360.
3. D-Glucose 1-phosphate <=> UDP-glucose. UTP + D-Glucose 1-phosphate <=> Diphosphate + UDP-glucose (R00289, EC 2.7.7.9). Catalysed by UTP--glucose-1-phosphate uridylyltransferase: galU (DM292_08810).

## Reaction sequence 4
1. D-Fructose 6-phosphate <=> D-Mannose 6-phosphate. D-Mannose 6-phosphate <=> D-Fructose 6-phosphate (R00772, EC 5.3.1.8). Catalysed by mannose-1-phosphate guanylyltransferase / mannose-6-phosphate isomerase: DM292_13445.
2. D-Mannose 6-phosphate <=> D-Mannose 1-phosphate (R01818, EC 5.4.2.8). Catalysed by phosphomannomutase / phosphoglucomutase: DM292_16360.
3. D-Mannose 1-phosphate <=> GDP-mannose. GTP + D-Mannose 1-phosphate <=> Diphosphate + GDP-mannose (R00885, EC 2.7.7.13). Catalysed by mannose-1-phosphate guanylyltransferase / mannose-6-phosphate isomerase: DM292_13445.

## Reaction sequence 5
1. UDP-glucose <=> UDP-alpha-D-galactose (R00291, EC 5.1.3.2). Catalysed by UDP-glucose 4-epimerase: DM292_15205, galE (DM292_19575).
2. UDP-alpha-D-galactose <=> UDP-alpha-D-galactofuranose (R00505, EC 5.4.99.9). Catalysed by UDP-galactopyranose mutase: glf (DM292_19585).

## Further reactions
- N-Acetyl-D-glucosamine => N-Acetyl-alpha-D-glucosamine 1-phosphate. N-Acetyl-D-glucosamine + ATP <=> N-Acetyl-alpha-D-glucosamine 1-phosphate + ADP (R08968, EC 2.7.1.162, 2.7.1.-). Catalysed by N-acetylmuramate 1-kinase: DM292_15655.
- Chitobiose => N-Acetyl-D-glucosamine. Chitobiose + H2O <=> 2 N-Acetyl-D-glucosamine (R00022, EC 3.2.1.52). Catalysed by beta-N-acetylhexosaminidase: DM292_10960.
- alpha-D-Glucose 6-phosphate <=> beta-D-Fructose 6-phosphate (R02740, EC 5.3.1.9). Catalysed by glucose-6-phosphate isomerase: DM292_02125.
- alpha-D-Glucose 6-phosphate <=> D-Fructose 6-phosphate (R13199, EC 5.3.1.9). Catalysed by glucose-6-phosphate isomerase: DM292_02125.
- D-Glucose 1-phosphate => dTDP-glucose. dTTP + D-Glucose 1-phosphate <=> Diphosphate + dTDP-glucose (R02328, EC 2.7.7.24). Catalysed by glucose-1-phosphate thymidylyltransferase: rfbA (DM292_18760).
- UDP-L-arabinose <=> UDP-L-arabinofuranose (R09009, EC 5.4.99.9). Catalysed by UDP-galactopyranose mutase: glf.
- D-Fructose => D-Fructose 6-phosphate. ATP + D-Fructose <=> ADP + D-Fructose 6-phosphate (R00760, EC 2.7.1.4). Catalysed by fructokinase: DM292_08405.

The pathway described above: Amino sugar and nucleotide sugar metabolism - Stutzerimonas frequens
KEGG pathway psed00520
Class: Metabolism > Glycan biosynthesis and metabolism

## Modules complete in this genome
- UDP-Glc biosynthesis, Glc => UDP-Glc (M00549)
- UDP-GlcNAc biosynthesis, prokaryotes, Fru-6P => UDP-GlcNAc (M00909)
- UDP-MurNAc biosynthesis, Fru-6P => UDP-MurNAc (M00995)
- UDP-MurNAc biosynthesis, anhMurNAc => UDP-MurNAc (M00996)
- UDP-Galf biosynthesis, UDP-Glc => UDP-Galf (M01004)
- GDP-Man biosynthesis, Fru-6P => GDP-Man (M01000)
